Valine, leucine and isoleucine biosynthesis in Paraburkholderia fungorum
Subsystem of Paraburkholderia_fungorum_MAG_01_testmultiplegenomes (TheMEMOLab/SalmonMicrobialGenomeAtlas_SMGA), a genome-scale metabolic model of Paraburkholderia fungorum. It holds 7 reactions and 7 genes.
The model file names no subsystems; reactions are grouped by the subsystem or pathway that their identifiers have in BiGG, VMH, KEGG or MetaCyc, so a group may be only a fragment of its pathway.

- CO2 + NADH + 2-Oxobutanoate <-> NAD+ + D-erythro-3-Methylmalate in the cytosol. 2R 3S 3 methylmalate NAD plus oxidoreductase (EC 1.1.1.85), encoded by Paraburkholderia_fungorum_MAG_01__testmultiplegenomes.RAST.CDS.1944.
- H2O + Acetyl-CoA + 3-Methyl-2-oxobutanoate -> H+ + CoA + 3-Carboxy-3-hydroxy-4-methylpentanoate in the cytosol. acetyl CoA 3 methyl 2 oxobutanoate C acetyltransferase thioester hydrolysing carboxymethyl forming (EC 2.3.3.13, 4.1.3.12), encoded by Paraburkholderia_fungorum_MAG_01__testmultiplegenomes.RAST.CDS.2339 or Paraburkholderia_fungorum_MAG_01__testmultiplegenomes.RAST.CDS.72.
- 3-Carboxy-3-hydroxy-4-methylpentanoate <-> H2O + 2-Isopropylmaleate in the cytosol. 2 Isopropylmalate hydro lyase (EC 4.2.1.33), encoded by Paraburkholderia_fungorum_MAG_01__testmultiplegenomes.RAST.CDS.1945 or (Paraburkholderia_fungorum_MAG_01__testmultiplegenomes.RAST.CDS.1945 and Paraburkholderia_fungorum_MAG_01__testmultiplegenomes.RAST.CDS.1947) or Paraburkholderia_fungorum_MAG_01__testmultiplegenomes.RAST.CDS.1947.
- 3-Carboxy-2-hydroxy-4-methylpentanoate <-> H2O + 2-Isopropylmaleate in the cytosol. 3 Isopropylmalate hydro lyase (EC 4.2.1.33), encoded by Paraburkholderia_fungorum_MAG_01__testmultiplegenomes.RAST.CDS.1945 or (Paraburkholderia_fungorum_MAG_01__testmultiplegenomes.RAST.CDS.1945 and Paraburkholderia_fungorum_MAG_01__testmultiplegenomes.RAST.CDS.1947) or Paraburkholderia_fungorum_MAG_01__testmultiplegenomes.RAST.CDS.1947.
- NAD+ + 3-Carboxy-2-hydroxy-4-methylpentanoate <-> H+ + NADH + 3-Carboxy-4-methyl-2-oxopentanoate in the cytosol. 3 Isopropylmalate NAD plus oxidoreductase (EC 1.1.1.85), encoded by Paraburkholderia_fungorum_MAG_01__testmultiplegenomes.RAST.CDS.1944.
- H+ + 3-Carboxy-4-methyl-2-oxopentanoate -> CO2 + 4-Methyl-2-oxopentanoate in the cytosol. R01652, encoded by unknown gene.
- (R)-2,3-Dihydroxy-3-methylpentanoate -> H2O + (S)-3-Methyl-2-oxopentanoate in the cytosol. 2 3 Dihydroxy 3 methylpentanoate hydro lyase (EC 4.2.1.9), encoded by Paraburkholderia_fungorum_MAG_01__testmultiplegenomes.RAST.CDS.1281 or Paraburkholderia_fungorum_MAG_01__testmultiplegenomes.RAST.CDS.691.